Organism: Aegilops tauschii
Source: PlantRegMap (part 2 of 4)
Method: promoter scan with the factor's binding motif, no further support

Genes with the motif in their promoter, continued:
F775_17067, F775_18350, F775_06204, F775_18680, EPlATAG00000000951, F775_01040, F775_23267, F775_32842, F775_09610, F775_17240, F775_26008, F775_28635, F775_22579, F775_02878, F775_09977, F775_08022, F775_22903, F775_32553, F775_52416, F775_32906, F775_25993, F775_09371, F775_20712, F775_24451, F775_27397,
F775_28356, F775_42435, F775_17366, F775_06323, F775_09669, F775_18243, F775_01117, F775_10540, F775_09765, F775_20025, F775_15332, F775_43660, F775_29095, F775_43652, F775_08124, F775_13598, F775_30891, F775_30889, F775_02309, F775_18685, F775_17124, F775_25423, F775_03203, F775_20506, F775_28897,
F775_20834, F775_32330, F775_11361, F775_23369, F775_28078, F775_09355, F775_02710, F775_20657, F775_20357, F775_31999, F775_32398, F775_44054, F775_15873, F775_29396, F775_19987, EPlATAG00000001698, F775_28450, F775_01348, F775_09376, F775_15804, F775_05025, F775_00339, F775_16847, F775_24962, F775_03915,
F775_13200, F775_14876, F775_01080, F775_02465, F775_03433, F775_04586, F775_13784, F775_30603, F775_19835, F775_02798, F775_28533, F775_00305, F775_31436, F775_29591, F775_32235, F775_30455, F775_11732, F775_29861, F775_20530, F775_25524, F775_01131, F775_03437, F775_28590, EPlATAG00000000077, F775_43991,
F775_31592, F775_28474, F775_15146, F775_26786, F775_33247, F775_28073, F775_52219, F775_09804, F775_00766, F775_10388, F775_30446, F775_30997, F775_05554, F775_21485, F775_31801, F775_18219, F775_16414, F775_08470, F775_14064, F775_26831, F775_26892, F775_28187, EPlATAG00000001639, F775_28160, F775_13483,
EPlATAG00000001384, F775_11897, F775_26978, F775_29835, F775_44037, F775_12324, F775_03710, F775_42524, F775_32085, F775_20893, F775_05695, F775_11814, F775_00472, F775_19187, F775_43501, F775_20420, F775_28011, F775_14029, F775_27909, F775_20787, F775_15552, F775_01922, F775_01184, F775_29127, F775_10492,
EPlATAG00000002760, F775_29715, F775_32558, F775_22894, F775_03232, F775_04612, F775_05384, F775_43009, F775_18843, F775_13476, F775_18618, F775_16131, F775_07198, F775_03988, F775_15904, F775_25668, F775_26158, F775_29923, F775_04422, F775_52615, F775_06184, F775_07942, F775_06069, F775_07013, F775_01592,
F775_09855, F775_32547, F775_27603, F775_22806, F775_09981, F775_07139, F775_23044, F775_31443, F775_32281, F775_23564, F775_00249, F775_31850, F775_20247, F775_28710, F775_24395, F775_11193, F775_06215, EPlATAG00000001173, F775_00410, F775_30256, F775_24696, F775_26019, F775_24212, F775_20328, F775_21528,
EPlATAG00000000252, F775_26671, F775_27927, F775_17895, F775_12127, F775_06890, F775_21725, F775_19886, F775_06276, F775_11208, F775_08069, F775_29915, F775_07395, F775_15302, F775_42723, F775_18002, F775_20895, F775_29702, F775_05586, F775_52260, F775_08353, F775_30607, F775_52064, F775_06658, F775_04451,
F775_07799, F775_08823, F775_14593, EPlATAG00000003063, F775_20470, F775_02664, F775_11926, F775_09937, F775_30665, F775_29275, F775_12427, F775_20862, F775_12043, F775_02585, F775_52602, F775_20814, F775_27463, F775_24733, F775_14805, F775_10022, F775_17572, F775_28452, F775_10871, F775_10100, F775_23988,
F775_00561, F775_00759, F775_07731, F775_20934, F775_20129, F775_43455, F775_20954, F775_05859, F775_06165, F775_03420, F775_21705, F775_09369, F775_10770, EPlATAG00000003070, F775_13817, F775_27748, F775_30731, F775_42355, F775_23166, F775_00141, F775_18880, F775_14349, F775_29582, F775_24714, F775_13517,
F775_14879, F775_30713, F775_26272, F775_09651, F775_52293, F775_21534, F775_05913, F775_25387, F775_14928, F775_00364, F775_23736, F775_00218, F775_00537, F775_09767, F775_07716, F775_14555, F775_26719, F775_31306, F775_19335, F775_00746, F775_31475, F775_19112, F775_06700, F775_03253, EPlATAG00000000036,
F775_28829, F775_18400, F775_21284, F775_28699, F775_29749, F775_03399, F775_42940, F775_00242, F775_32200, F775_16028, F775_07342, F775_24984, F775_28934, F775_26902, F775_12532, F775_05412, F775_00686, F775_17074, EPlATAG00000000616, F775_23784, F775_29671, F775_15226, F775_32423, F775_02147, F775_15033,
F775_15438, F775_08773, F775_00841, F775_43223, F775_23801, F775_21541, F775_28192, F775_13452, F775_21547, F775_03085, F775_20754, F775_06078, EPlATAG00000001497, F775_16483, F775_21282, F775_00013, F775_24877, F775_31637, EPlATAG00000000451, F775_27431, F775_26216, F775_20644, F775_03532, F775_00160, F775_08591,
F775_06593, EPlATAG00000000760, F775_27128, F775_30579, F775_52691, F775_00954, F775_27965, F775_30776, F775_07122, F775_08937, F775_01588, F775_22261, F775_52373, F775_11798, F775_03877, F775_29115, F775_30485, F775_32880, F775_04809, F775_26946, F775_26884, F775_05098, F775_08102, F775_05777, F775_13465,
F775_14612, F775_12118, F775_27236, F775_24711, F775_18781, F775_12214, F775_09360, F775_18076, F775_28104, F775_14483, F775_25025, F775_04587, EPlATAG00000001333, F775_04748, F775_28691, F775_07739, F775_44047, F775_29318, F775_15277, EPlATAG00000002539, F775_21919, F775_28027, F775_24022, F775_27341, F775_12278,
F775_09602, F775_13356, F775_10368, F775_08634, F775_13417, F775_07110, F775_19179, F775_24207, F775_11681, F775_15612, F775_11878, F775_31191, F775_26641, F775_26082, F775_08079, F775_03903, F775_10043, F775_04919, F775_07808, F775_32649, F775_26842, F775_17754, F775_29603, F775_15494, F775_17550,
F775_02473, F775_30657, F775_13264, F775_02616, F775_25274, F775_32173, F775_30415, F775_14515, F775_14025, F775_29718, F775_10529, F775_13299, F775_31091, F775_25513, EPlATAG00000001590, F775_17165, F775_21219, F775_22516, F775_30042, F775_15167, F775_18754, F775_12815, F775_01578, F775_05922, F775_09061,
F775_26108, F775_01085, F775_14643, F775_31591, F775_43470, F775_27367, F775_29151, F775_26142, F775_43809, F775_26578, F775_08412, F775_28940, EPlATAG00000000862, F775_32278, F775_04895, F775_32341, F775_19803, F775_05729, F775_52608, F775_14335, F775_12422, F775_15466, F775_28308, F775_14755, F775_00171,
F775_29362, F775_25183, F775_08257, F775_19904, F775_04560, F775_20206, F775_32023, F775_27185, F775_05033, F775_25454, F775_29894, F775_10985, F775_02779, F775_26017, F775_23656, F775_43572, F775_28577, F775_31261, F775_28018, F775_10190, F775_19783, F775_43054, F775_20618, F775_43234, F775_28616,
F775_12711, F775_05642, F775_20868, F775_01034, F775_12450, F775_43023, F775_15296, F775_42746, F775_32083, F775_24419, F775_04139, F775_17156, F775_25603, F775_43103, F775_06570, F775_32771, F775_31705, F775_04758, F775_10274, F775_11100, F775_30454, F775_07121, F775_02300, F775_25029, F775_10370,
F775_52157, F775_00113, F775_28226, F775_08974, F775_13245, F775_13261, F775_01355, F775_10125, EPlATAG00000001271, F775_44049, F775_22745, F775_14816, F775_27479, F775_01006, F775_15652, F775_01045, F775_09586, F775_32804, F775_11616, F775_11306, F775_20807, F775_11585, F775_52110, EPlATAG00000000116, F775_20364,
F775_25195, F775_04925, F775_09600, F775_20897, F775_32526, F775_32425, F775_09775, F775_21700, F775_44060, F775_06014, F775_24099, F775_20144, F775_06548, F775_17073, F775_09857, F775_06586, F775_23681, F775_30065, F775_26854, F775_30635, F775_31016, F775_27850, F775_03806, EPlATAG00000001426, F775_14860,
F775_42638, F775_16111, F775_28628, F775_07504, F775_27517, F775_06219, F775_26765, F775_28451, F775_27559, F775_43540, F775_32352, F775_09382, F775_25027, F775_06741, F775_31549, F775_17899, F775_10320, F775_08284, F775_30565, F775_16027, F775_29785, F775_14845, F775_14392, F775_06998, F775_17304,
F775_16594, F775_10827, F775_42482, F775_25166, F775_05892, F775_00266, F775_01181, F775_20241, F775_19150, F775_33280, F775_10156, F775_28651, F775_31301, F775_08358, EPlATAG00000001876, F775_10550, EPlATAG00000002204, F775_44077, F775_25488, F775_23431, F775_29359, F775_15480, F775_00029, F775_21504, F775_19878,
F775_17747, F775_10139, F775_05478, F775_19582, F775_21237, F775_43260, F775_06420, F775_12930, F775_26824, F775_06547, F775_03148, F775_02157, F775_01237, F775_26626, F775_05038, F775_16697, F775_20327, F775_15831, F775_24549, F775_16760, F775_00173, F775_14431, F775_08122, F775_25775, F775_43396,
F775_43511, F775_21236, F775_17416, F775_06340, F775_11331, F775_10186, F775_16841, F775_06432, F775_05725, F775_00488, F775_12619, F775_10542, F775_21334, F775_26336, F775_18966, F775_14039, F775_43765, F775_04563, F775_00461, F775_26161, F775_29146, F775_05089, F775_30593, F775_14108, F775_26399,
F775_10189, F775_29571, F775_07173, F775_03011, F775_01913, F775_06081, F775_31377, F775_27402, F775_20881, F775_30707, F775_02666, F775_18872, F775_14001, F775_06201, F775_18862, F775_17904, F775_09202, F775_21803, F775_13416, F775_17621, F775_03072, F775_12536, F775_16056, F775_00740, F775_14884,
F775_12416, F775_13069, F775_02140, F775_43032, F775_02649, F775_22890, F775_17442, F775_07911, F775_05927, F775_09494, F775_14192, F775_26223, F775_25728, F775_05968, F775_20737, F775_31881, F775_08998, F775_27921, F775_31816, F775_29263, F775_33225, F775_05146, F775_01923, F775_11600, F775_43104,
F775_17944, F775_21966, F775_08469, F775_16536, F775_18424, F775_15443, F775_16926, F775_10027, F775_23164, F775_21271, F775_27403, F775_11977, F775_11706, F775_12211, F775_04026, F775_20155, F775_23088, F775_14852, F775_19587, F775_17865, F775_30126, F775_22035, F775_06288, F775_32699, F775_22637,
F775_11730, F775_13281, F775_06822, F775_30958, F775_03071, F775_20526, F775_01428, F775_06620, F775_02518, F775_52268, F775_21907, F775_26905, F775_01262, F775_03306, F775_23226, F775_28737, F775_00083, F775_32822, F775_16446, F775_21819, F775_03764, F775_12620, F775_03999, F775_11906, F775_05768,
F775_32747, F775_15521, EPlATAG00000001848, F775_09138, F775_30580, F775_04585, F775_22185, F775_13081, F775_09389, F775_01997, F775_26640, F775_15787, F775_03475, F775_52436, F775_12048, F775_06867, F775_02058, F775_11764, F775_05265, F775_09848, F775_05674, F775_03366, F775_08888, F775_17761, F775_30197,
F775_01236, F775_18861, F775_12321, F775_16710, F775_22409, F775_05772, F775_23346, F775_30540, F775_12784, F775_26443, F775_43038, F775_19160, F775_03395, F775_21295, F775_20794, F775_52213, F775_27039, F775_29537, F775_19055, F775_01951, F775_12567, F775_25133, F775_14170, F775_09796, F775_22832,
F775_01027, F775_09676, F775_14740, F775_04439, F775_06841, F775_31179, F775_26748, F775_32648, F775_24671, F775_07387, F775_13965, F775_18223, F775_25660, F775_06895, F775_09793, F775_19457, F775_22893, F775_25211, F775_28043, F775_09978, F775_09938, F775_07665, F775_25300, F775_27223, F775_30566,
F775_31416, F775_21693, F775_12252, F775_07668, F775_27012, F775_09208, F775_18673, F775_26509, F775_03691, F775_29398, F775_29171, F775_20769, F775_14855, F775_01734, F775_52533, F775_10697, F775_33024, F775_21646, F775_28570, F775_07284, F775_11668, F775_00502, F775_30717, F775_27147, F775_24100,
F775_09406, F775_32635, F775_31635, F775_26839, F775_06030, F775_27546, F775_22690, F775_26869, F775_43702, F775_19145, F775_26438, F775_05826, F775_03760, F775_23814, F775_11937, F775_17945, F775_22578, F775_43887, F775_23411, F775_13407, F775_08688, F775_24949, F775_10737, F775_18054, F775_03946,
F775_07565, F775_16391, F775_24245, F775_16278, F775_43997, F775_33199, F775_12987, F775_06763, F775_30637, F775_11707, F775_25906, F775_43818, F775_03925, F775_28919, F775_05750, F775_12902, F775_31432, F775_12495, F775_25586, F775_20070, F775_20821, EPlATAG00000002622, F775_02751, F775_22616, F775_06511,
F775_21911, F775_06832, F775_24191, F775_24771, F775_05211, F775_28511, EPlATAG00000002207, F775_43459, F775_26850, F775_28479, F775_13976, F775_27469, F775_22930, F775_14877, F775_29122, F775_21650, F775_08875, F775_08967, F775_08077, F775_26048, F775_09115, F775_28330, F775_22235, F775_33095, F775_28630,
F775_27382, F775_03470, F775_43222, F775_08103, F775_05057, F775_19249, F775_12451, F775_20692, F775_19552, F775_02990, F775_19662, F775_22861, F775_32295, F775_23755, F775_10717, F775_23429, F775_01319, F775_27203, F775_03636, F775_01461, F775_52672, F775_10706, F775_22514, F775_06783, F775_01762,
F775_05462, F775_31039, F775_06058, F775_29578, F775_22752, F775_19357, F775_23732, F775_11833, F775_09585, F775_26583, F775_28157, F775_10894, F775_19683, F775_29680, F775_18690, F775_16954, F775_05483, F775_43318, F775_03048, F775_06130, F775_18876, F775_22812, F775_11843, F775_23671, F775_32241,
F775_12631, F775_13341, F775_23018, F775_28580, F775_22630, F775_27802, F775_00734, F775_25062, F775_24275, F775_15071, F775_02950, F775_25600, F775_11247, F775_07056, EPlATAG00000001532, F775_43115, F775_11269, F775_16323, F775_02630, F775_09831, F775_27540, F775_20583, F775_23908, F775_00033, F775_28176,
F775_24269, F775_08013, F775_14085, F775_24118, F775_09235, F775_22124, F775_07530, F775_27496, F775_04712, F775_24660, F775_30695, F775_22776, F775_27235, F775_24033, F775_19156, F775_19225, F775_15763, F775_12388, F775_02151, F775_42452, F775_26877, F775_17382, F775_04658, F775_20125, F775_32662,
F775_13886, F775_02115, F775_05616, F775_30297, F775_15844, F775_27776, F775_30819, F775_07793, F775_08784, F775_20851, F775_28347, F775_42561, F775_00328, F775_17560, F775_29848, F775_11072, F775_03287, F775_21117, F775_00798, F775_07580, F775_25112, F775_30589, F775_22549, F775_13394, F775_21335,
F775_26532, F775_29841, F775_29478, F775_08809, F775_09417, F775_32951, F775_00041, F775_06636, F775_28407, F775_43646, F775_25471, F775_03858, F775_27396, EPlATAG00000002421, F775_22554, EPlATAG00000002086, F775_00748, F775_25870, F775_30282, F775_09338, F775_11557, F775_11348, F775_09350, F775_21781, F775_13856,
F775_31812, F775_52057, F775_05594, F775_32462, F775_07414, F775_26802, F775_04541, F775_28476, F775_04100, F775_06551, F775_21443, F775_05786, F775_04027, F775_16851, F775_05921, F775_32160, F775_10939, F775_16530, F775_02740, F775_15306, F775_42371, F775_30851, F775_15278, F775_10818, F775_09843,
F775_32256, F775_32294, F775_18425, F775_42799, F775_24507, F775_24778, F775_31247, F775_24426, F775_30365, F775_09450, F775_15314, F775_07368, F775_14997, F775_14646, F775_43703, F775_10211, F775_10619, F775_02634, F775_03761, F775_29588, F775_32535, F775_12687, F775_07499, F775_14312, F775_27261,
F775_43913, EPlATAG00000000909, F775_01833, F775_21920, F775_17698, F775_08386, F775_18732, F775_12516, F775_28060, F775_16251, F775_24302, F775_23087, F775_23922, F775_07256, F775_32342, F775_14269, F775_28915, F775_11711, F775_18005, F775_17765, F775_24623, F775_52303, F775_06218, F775_25897, F775_31104,
F775_09660, F775_11595, F775_15041, F775_02876, F775_18310, F775_00969, F775_19553, F775_28130, F775_18232, F775_02155, F775_08617, EPlATAG00000000074, F775_29766, F775_15315, F775_31973, F775_25379, F775_03465, F775_14019, F775_03335, F775_31092, F775_27769, F775_14907, F775_11783, F775_30367, F775_04623,
F775_08294, F775_25386, F775_29816, F775_05489, F775_09140, F775_32174, F775_02289, F775_24370, F775_03942, F775_17819, F775_24783, F775_00466, F775_04798, F775_29904, F775_08304, F775_31453, F775_19312, F775_17431, F775_19654, F775_25384, F775_07735, F775_29344, F775_24363, F775_30720, F775_12802,
F775_18166, F775_25462, F775_32349, F775_11823, F775_07040, F775_01799, EPlATAG00000000961, F775_28133, F775_11053, F775_03367, F775_05610, F775_32579, F775_24078, F775_43078, F775_27693, F775_29367, F775_04096, F775_10824, F775_07041, F775_02959, F775_23758, F775_16751, F775_09215, F775_30751, F775_24950,
F775_42299, F775_17323, F775_42694, F775_24280, F775_04077, F775_21120, F775_11645, F775_17666, F775_09268, F775_24727, F775_03494, F775_17131, F775_25370, F775_07484, F775_09910, F775_12123, F775_08818, EPlATAG00000001383, F775_30501, F775_00477, F775_24237, F775_21669, F775_42986, F775_23129, F775_28409,
F775_00048, F775_29251, F775_21057, F775_04810, F775_17088, F775_31181, F775_14454, F775_27931, F775_01750, F775_30252, F775_03648, F775_26706, F775_29594, F775_00263, F775_05807, F775_24824, F775_27117, F775_05299, F775_13158, F775_17132, F775_10712, F775_18576, F775_03160, F775_02595, F775_09180,
F775_20673, F775_22783, F775_25268, F775_17618, F775_04872, F775_02191, F775_15464, F775_17866, F775_30369, F775_26132, F775_43159, F775_32516, F775_03379, F775_24028, F775_03896, F775_15617, F775_25132, F775_15195, F775_01431, F775_25259, F775_22911, F775_52402, F775_31359, F775_25203, F775_42280,
F775_04219, F775_21494, F775_16152, F775_22548, F775_25697, EPlATAG00000001927, F775_32063, F775_07658, F775_09181, F775_10837, F775_29890, F775_30189, F775_15351, F775_04082, F775_06345, F775_10015, F775_09863, F775_31336, F775_24617, F775_16578, F775_21431, F775_08717, F775_19174, F775_18239, F775_31094,
F775_20291, EPlATAG00000002529, F775_12724, F775_15698, F775_32923, F775_21888, F775_08623, F775_05670, F775_05001, F775_42819, F775_52301, F775_21358, F775_14481, F775_23513, F775_32934, F775_10318, F775_08554, F775_31941, F775_17220, F775_23210, F775_08365, F775_25028, F775_18365, F775_18864, F775_18767,
F775_31951, F775_13780, F775_19841, F775_06456, F775_18544, F775_29820, F775_01386, F775_23449, F775_04335, F775_31843, F775_29941, F775_19760, F775_24546, F775_10866, F775_18531, F775_02965, F775_11396, F775_00166, F775_52515, F775_31490, F775_21019, F775_02919, F775_23659, F775_13927, F775_19669,
F775_06677, F775_23911, F775_11940, F775_05746, F775_23688, F775_17028, F775_14135, EPlATAG00000002874, F775_09031, F775_15883, F775_03498, F775_00741, F775_28264, F775_19366, F775_25990, F775_10188, EPlATAG00000010036, F775_21752, F775_25358, F775_22493, F775_28585, F775_15404, F775_28891, F775_27036, F775_20791,
F775_30681, F775_06840, F775_08362, F775_25942, F775_17210, F775_18470, F775_26159, F775_03978, F775_30041, F775_26315, F775_32673, F775_01956, F775_29794, F775_29428, F775_19920, F775_31567, F775_12196, F775_02575, F775_01998, F775_15055, F775_22848, F775_10754, F775_31375, F775_18537, F775_06261,
F775_02525, F775_07632, F775_14339, F775_06181, F775_24487, F775_07953, F775_24215, F775_17668, F775_07194, F775_05596, F775_06558, F775_11120, F775_33202, F775_06380, F775_28183, F775_05431, F775_09465, F775_19266, F775_19732, F775_20006, F775_31934, F775_18116, F775_26522, F775_22186, F775_19971,
F775_27302, F775_24452, F775_27238, F775_12101, F775_04369, F775_52340, F775_18765, F775_01047, F775_42980, F775_00728, F775_24592, F775_44011, F775_08327, F775_12312, F775_22087, F775_30161, F775_20591, F775_27988, F775_31297, F775_19439, F775_28270, F775_20191, F775_09856, F775_12250, F775_25931,
F775_24558, F775_52298, F775_30619, F775_17013, F775_04614, F775_03592, F775_12880, F775_08483, F775_14053, F775_03492, F775_20567, F775_32394, F775_04860, F775_30968, F775_07966, F775_16879, F775_31795, F775_29912, F775_30354, F775_19151, F775_20883, F775_15893, F775_09264, F775_14352, F775_23116,
F775_52709, F775_43161, F775_01975, F775_29252, F775_05031, F775_08060, F775_08240, F775_15706, EPlATAG00000000771, F775_21871, F775_25966, F775_28760, F775_09913, F775_14458, F775_15028, F775_19804, F775_17861, F775_24656, F775_29896, F775_09960, F775_03162, F775_42958, F775_01322, F775_13027, F775_09946,
F775_26735, F775_27716, F775_00653, F775_04900, EPlATAG00000000107, F775_12966, F775_25938, F775_30714, F775_02244, F775_32732, F775_12874, F775_00221, F775_16663, F775_02777, F775_10483, F775_13062, F775_14441, F775_16884, F775_31991, F775_23138, F775_22165, F775_06901, F775_24120, F775_31997, F775_32117,
F775_28884, F775_24264, F775_21364, F775_28747, F775_26984, F775_52307, F775_32359, F775_06348, F775_29617, F775_16761, F775_20699, F775_05672, F775_18458, F775_02040, F775_31564, F775_11887, F775_29402, F775_31897, F775_31295, F775_24424, F775_25390, F775_24298, F775_03038, F775_22818, F775_06898,
F775_32602, F775_05268, F775_32135, F775_07812, F775_43625, F775_08159, F775_02866, F775_21727, F775_16178, F775_24799, F775_31784, F775_07112, F775_24784, F775_42784, F775_43709, F775_18556, F775_20873, F775_17581, F775_05827, F775_20489, F775_04078, F775_21707, F775_09790, F775_26169, F775_03772,
F775_15699, F775_25876, F775_20568, F775_26081, F775_14444, F775_09955, F775_04354, F775_00751, F775_05490, EPlATAG00000001887, F775_10972, F775_26101, F775_32739, F775_32868, F775_29935, F775_03426, F775_31330, F775_01789, F775_20238, F775_52187, F775_05819, F775_03126, F775_43024, F775_15729, F775_10780,
F775_31249, F775_22281, F775_29957, F775_42503, F775_26627, F775_02182, F775_23310, F775_31014, F775_32661, F775_52668, F775_02986, EPlATAG00000002244, F775_25745, F775_43571, F775_05425, F775_06928, F775_24996, F775_11393, F775_04490, F775_26391, F775_21215, F775_10874, F775_14284, F775_27557, F775_25572,
F775_20529, F775_06672, F775_42704, F775_42470, F775_07130, F775_01679, F775_06295, F775_11659, F775_19802, F775_00376, F775_10925, F775_14404, F775_00130, F775_42919, F775_06031, F775_22515, F775_12459, F775_26624, F775_08025, F775_18351, F775_03541, F775_27420, F775_52229, F775_17898, F775_28607,
F775_32981, F775_08441, F775_25099, F775_16049, F775_09242, F775_25136, F775_25450, F775_29112, F775_11893, F775_13892, F775_32972, F775_22417, F775_11153, F775_29386, F775_52256, F775_43351, F775_18891, F775_18976, F775_03756, F775_19708, F775_33108, F775_23550, F775_14685, F775_52235, F775_24172,
F775_43970, F775_20927, F775_14171, F775_18318, F775_43324, F775_13278, F775_04890, F775_29053, F775_12696, F775_18672, F775_13114, F775_12508, F775_04211, F775_26116, F775_29430, F775_22546, F775_10250, F775_26781, F775_00634, F775_42862, F775_17733, F775_14652, F775_22483, F775_52569, F775_21493,
F775_27467, F775_31127, F775_18375, F775_03908, F775_05506, F775_08734, F775_09952, F775_10860, F775_32569, F775_31603, F775_19967, F775_07443, F775_03371, F775_10049, F775_09540, F775_05926, F775_07100, F775_32128, F775_24121, F775_32634, F775_43904, F775_05286, F775_42675, F775_25960, F775_28360,
F775_17347, F775_06450, F775_25110, F775_07520, F775_31851, F775_03473, F775_26821, F775_10813, F775_23407, F775_07883, F775_05391, F775_00578, F775_04744, F775_23386, F775_14737, F775_01384, F775_10333, F775_27844, F775_02893, F775_28554, F775_13166, F775_15402, F775_14746, F775_14070, F775_15877,
F775_10899, F775_30539, F775_27983, F775_12748, F775_01618, F775_29767, F775_42472, F775_33163, F775_17203, F775_08797, F775_31809, F775_30567, F775_06769, F775_26506, F775_10385, F775_03204, F775_17499, F775_32326, F775_08610, F775_14050, F775_14493, F775_26717, F775_26040, F775_26340, F775_22613,
F775_13418, F775_28318, F775_28809, F775_23691, F775_18336, F775_01468, F775_28421, F775_31362, F775_23771, F775_13105, F775_52649, F775_28565, F775_04081, F775_31983, F775_25117, F775_31058, F775_10658, F775_11593, F775_27441, F775_22400, F775_24117, F775_27300, F775_09282, F775_06974, F775_23270,
F775_25319, F775_43951, F775_28320, F775_43533, F775_28813, F775_23370, F775_12948, F775_24139, F775_30606, F775_08933, F775_11770, F775_13669, F775_26273, F775_01779, F775_22896, F775_31608, F775_29272, F775_10609, F775_30951, F775_20370, F775_13489, F775_30191, F775_09033, F775_08041, F775_08436,
F775_27502, F775_25802, F775_03617, F775_22056, F775_05835, F775_10558, F775_13441, F775_07021, EPlATAG00000000555, F775_30984, F775_21118, F775_31331, F775_08600, F775_52671, F775_19611, F775_18919, F775_30825, F775_19805, F775_26635, F775_16968, F775_26762, F775_05411, F775_30249, F775_25932, F775_28567,
F775_03149, F775_16576, F775_05155, F775_07744, F775_06244, F775_09195, F775_06466, EPlATAG00000001506, F775_27433, F775_25882, F775_43819, F775_27051, F775_02840, F775_30570, F775_24991, F775_22008, F775_23474, EPlATAG00000002775, F775_27377, F775_16405, F775_32848, F775_26122, F775_12056, F775_16993, F775_21345,
F775_15731, F775_25573, F775_25213, F775_26619, F775_14867, F775_09436, F775_43640, F775_24012, F775_32030, F775_19355, F775_20402, F775_16090, F775_03461, F775_20280, F775_30596, F775_07559, F775_07202, F775_30785, F775_05719, F775_32839, F775_05105, F775_25673, F775_19369, F775_07088, F775_28766,
F775_28993, EPlATAG00000001775, F775_21626, F775_05458, F775_31200, EPlATAG00000001737, F775_23813, F775_22313, F775_09803, F775_01095, F775_16283, F775_05735, F775_27963, F775_08690, F775_01800, F775_09549, F775_01015, F775_06490, F775_07635, F775_20693, F775_07348, F775_26357, F775_18383, F775_01499, F775_01370,
F775_03513, F775_20462, F775_03937, F775_04841, F775_21556, F775_02871, F775_09265, F775_28185, F775_01073, F775_17255, F775_28312, F775_23962, F775_26434, F775_52149, F775_32279, F775_14072, F775_32406, F775_23005, F775_11699, F775_30640, F775_24057, F775_03569, F775_12602, F775_33151, F775_32084

Regulon: F775_03990 targets
